L-serine biosynthesis in Pseudomonas borbori

Class: Amino-acid biosynthesis. Proteins placed by automatic annotation (unreviewed entries).

Sub-pathway: L-serine from 3-phospho-D-glycerate
Step 1 of 3: phosphoglycerate dehydrogenase (EC 1.1.1.95); 2-oxoglutarate reductase (EC 1.1.1.399). Genes: SAMN05216190_11786 (A0A1I5SV92)
  (2R)-3-phosphoglycerate + NAD(+) = 3-phosphooxypyruvate + NADH + H(+) [RHEA:12641]
  (R)-2-hydroxyglutarate + NAD(+) = 2-oxoglutarate + NADH + H(+) [RHEA:49612]
Step 2 of 3: phosphoserine transaminase (EC 2.6.1.52). Genes: serC (SAMN05216190_11189, A0A1I5QRY2), serC (SAMN05216190_12059, A0A1I5TJD1)
  O-phospho-L-serine + 2-oxoglutarate = 3-phosphooxypyruvate + L-glutamate [RHEA:14329]
  4-(phosphooxy)-L-threonine + 2-oxoglutarate = (R)-3-hydroxy-2-oxo-4-phosphooxybutanoate + L-glutamate [RHEA:16573]
Step 3 of 3: phosphoserine phosphatase (EC 3.1.3.3). Genes: SAMN05216190_11533 (A0A1I5S697)
  O-phospho-D-serine + H2O = D-serine + phosphate [RHEA:24873]
  O-phospho-L-serine + H2O = L-serine + phosphate [RHEA:21208]
